# Naphthalene degradation - Alteromonas sp. Mac2
KEGG pathway alz00626
Organism: Alteromonas sp. Mac2 (Prokaryotes > Bacteria > other Gammaproteobacteria > Alteromonas)
Projected from a reference pathway through KEGG orthologs, so not all of it need apply to this organism.
Class: Metabolism > Xenobiotics biodegradation and metabolism

Reactions:
- 1-Hydroxymethylnaphthalene => 1-Naphthaldehyde. 1-Hydroxymethylnaphthalene + NAD+ <=> 1-Naphthaldehyde + NADH + H+ (R06917, EC 1.1.1.1). Catalysed by S-(hydroxymethyl)glutathione dehydrogenase / alcohol dehydrogenase: AV940_15315.
- (2-Naphthyl)methanol => 2-Naphthaldehyde. (2-Naphthyl)methanol + NAD+ <=> 2-Naphthaldehyde + NADH + H+ (R06927, EC 1.1.1.1). Catalysed by S-(hydroxymethyl)glutathione dehydrogenase / alcohol dehydrogenase: AV940_15315.
